# Cell cycle organisation > cytokinesis > preprophase microtubule organization > TON1-TRM-PP2A (TTP) preprophase band formation complex

Organism: Brassica oleracea
Source: MapMan bin assignment (PLAZA 5.0)

Cell cycle organisation > cytokinesis > preprophase microtubule organization > TON1-TRM-PP2A (TTP) preprophase band formation complex > component TON1 (5):
- BolC9t54290H
- BolC6t37445H
- BolC9t58774H
- BolC8t50631H
- BolC1t01166H

Cell cycle organisation > cytokinesis > preprophase microtubule organization > TON1-TRM-PP2A (TTP) preprophase band formation complex > component TRM (7):
BolC8t49505H BolC8t51876H BolC2t09197H BolC2t06709H BolC3t16259H BolC9t58992H BolC5t35102H

Cell cycle organisation > cytokinesis > preprophase microtubule organization > TON1-TRM-PP2A (TTP) preprophase band formation complex > catalytic component PP2A-phosphatase (10):
BolC8t52425H, BolC9t55137H, BolC4t24964H, BolC5t29608H, BolC6t37709H, BolC8t50986H, BolC2t08772H, BolC4t28476H, BolC6t39455H, BolC4t22004H

Cell cycle organisation > cytokinesis > preprophase microtubule organization > TON1-TRM-PP2A (TTP) preprophase band formation complex > scaffolding component PP2A-phosphatase (7):
BolC7t44003H, BolC7t44006H, BolC7t44001H, BolC9t56056H, BolC7t44005H, BolC3t19588H, BolC7t42385H

Cell cycle organisation > cytokinesis > preprophase microtubule organization > TON1-TRM-PP2A (TTP) preprophase band formation complex > PP2A-phosphatase regulatory component TON2/FASS (3):
- BolC2t06906H
- BolC3t13524H
- BolC9t58658H

Identifier: 13.4.1.2
Parent bin: Cell cycle organisation > cytokinesis > preprophase microtubule organization
Child terms with annotated genes: Cell cycle organisation > cytokinesis > preprophase microtubule organization > TON1-TRM-PP2A (TTP) preprophase band formation complex > component TON1 (5); Cell cycle organisation > cytokinesis > preprophase microtubule organization > TON1-TRM-PP2A (TTP) preprophase band formation complex > component TRM (7); Cell cycle organisation > cytokinesis > preprophase microtubule organization > TON1-TRM-PP2A (TTP) preprophase band formation complex > catalytic component PP2A-phosphatase (10); Cell cycle organisation > cytokinesis > preprophase microtubule organization > TON1-TRM-PP2A (TTP) preprophase band formation complex > scaffolding component PP2A-phosphatase (7); Cell cycle organisation > cytokinesis > preprophase microtubule organization > TON1-TRM-PP2A (TTP) preprophase band formation complex > PP2A-phosphatase regulatory component TON2/FASS (3)
